MapMan bin: Protein biosynthesis > aminoacyl-tRNA synthetase activities > valine-tRNA ligase
Species: Chara braunii
Database: MapMan bin assignment (PLAZA 5.0)
Identifier: 17.2.22
Parent bin: Protein biosynthesis > aminoacyl-tRNA synthetase activities

Genes assigned to this bin (1):
- CBR_g31285
